# Starch and sucrose metabolism - Planococcus sp. Y42
KEGG pathway pmar00500
Organism: Planococcus sp. Y42 (Prokaryotes > Bacteria > Bacilli > Planococcus)
Genes are placed on KEGG's reference pathway by orthology. The organism may not use every step.
Class: Metabolism > Carbohydrate metabolism

Glycogen biosynthesis, glucose-1P => glycogen/starch (module M00854, complete in this genome):
(1) D-Glucose 1-phosphate => UDP-glucose. UTP + D-Glucose 1-phosphate <=> Diphosphate + UDP-glucose (R00289, EC 2.7.7.9). Catalysed by UTP--glucose-1-phosphate uridylyltransferase: B0X71_13745.
(2) UDP-glucose => Amylose. Reaction R00292. No gene is listed for this step.
(3) From the substrate of step 1: D-Glucose 1-phosphate => ADP-glucose. ATP + D-Glucose 1-phosphate <=> Diphosphate + ADP-glucose (R00948, EC 2.7.7.27). Catalysed by glucose-1-phosphate adenylyltransferase: B0X71_02930, B0X71_02935.
(4) ADP-glucose => Amylose. ADP-glucose + Amylose <=> ADP + Amylose (R02421, EC 2.4.1.21). Catalysed by starch synthase: B0X71_02940.
(5) Amylose <=> Starch (R02110, EC 2.4.1.18). Catalysed by 1,4-alpha-glucan branching enzyme: B0X71_02925.

Glycogen degradation, glycogen => glucose-6P (module M00855, partly present):
(1) Starch => D-Glucose 1-phosphate. Starch + Orthophosphate <=> Amylose + D-Glucose 1-phosphate (R02111, EC 2.4.1.1). Catalysed by glycogen phosphorylase: B0X71_02945.
(2) D-Glucose 1-phosphate <=> D-Glucose 6-phosphate (R08639, EC 5.4.2.2). Catalysed by phosphoglucomutase: B0X71_13740.

Further reactions:
* D-Glucose => D-Glucose 6-phosphate. ATP + D-Glucose <=> ADP + D-Glucose 6-phosphate (R00299, EC 2.7.1.2). Catalysed by glucokinase: B0X71_18065, B0X71_13555.
* alpha,alpha-Trehalose => D-Glucose + beta-D-Glucose 1-phosphate. alpha,alpha-Trehalose + Orthophosphate <=> D-Glucose + beta-D-Glucose 1-phosphate (R02727, EC 2.4.1.64). Catalysed by alpha,alpha-trehalose phosphorylase: B0X71_18070.
* beta-D-Glucose 1-phosphate <=> D-Glucose 6-phosphate (R11310, EC 5.4.2.6). Catalysed by beta-phosphoglucomutase: B0X71_18075.
* D-Glucose 6-phosphate <=> D-Fructose 6-phosphate (R00771, EC 5.3.1.9). Catalysed by glucose-6-phosphate isomerase: B0X71_18060.
* Cellobiose => D-Glucose. Cellobiose + H2O <=> 2 D-Glucose (R00306, EC 3.2.1.21). Catalysed by beta-glucosidase: B0X71_16925.
* Cellodextrin => Cellobiose + D-Glucose. Cellodextrin + (n-2) H2O <=> (n-2) D-Glucose + Cellobiose (R02887, EC 3.2.1.21). Catalysed by beta-glucosidase: B0X71_16925.
* Starch <=> Dextrin + Maltose (R02112, EC 3.2.1.133). Catalysed by cyclomaltodextrinase / maltogenic alpha-amylase / neopullulanase: B0X71_13045.
* Maltose => D-Glucose. Maltose + H2O <=> 2 D-Glucose (R00028, EC 3.2.1.20). Catalysed by alpha-glucosidase: B0X71_02355.
* Dextrin => D-Glucose. Dextrin + H2O <=> D-Glucose + Dextrin (R01791, EC 3.2.1.10). Catalysed by oligo-1,6-glucosidase: B0X71_02330.
* Cyclomaltodextrin => Maltodextrin. Cyclomaltodextrin + H2O <=> Maltodextrin (R03122, EC 3.2.1.54). Catalysed by cyclomaltodextrinase / maltogenic alpha-amylase / neopullulanase: B0X71_13045.
* Maltodextrin => Maltose. Maltodextrin + H2O <=> Maltose (R11262, EC 3.2.1.133). Catalysed by cyclomaltodextrinase / maltogenic alpha-amylase / neopullulanase: B0X71_13045.
* Sucrose => D-Glucose + D-Fructose. Sucrose + H2O <=> D-Fructose + D-Glucose (R00801, EC 3.2.1.10, 3.2.1.20). Catalysed by oligo-1,6-glucosidase: B0X71_02330; alpha-glucosidase: B0X71_02355.
* D-Fructose => D-Fructose 6-phosphate. ATP + D-Fructose <=> ADP + D-Fructose 6-phosphate (R00760, EC 2.7.1.4). Catalysed by fructokinase: B0X71_16005.
* Isomaltose => D-Glucose. Isomaltose + H2O <=> alpha-D-Glucose + D-Glucose (R01718, EC 3.2.1.10). Catalysed by oligo-1,6-glucosidase: B0X71_02330.
* beta-D-Glucoside => D-Glucose. beta-D-Glucoside + H2O <=> D-Glucose + ROH (R03527, EC 3.2.1.21). Catalysed by beta-glucosidase: B0X71_16925.

Modules complete in this genome:
* Glycogen biosynthesis, glucose-1P => glycogen/starch (M00854)
